# Serotonergic synapse - Trichechus manatus latirostris (Florida manatee)
KEGG pathway tmu04726
Organism: Trichechus manatus latirostris (Florida manatee) (Eukaryotes > Animals > Mammals > other Eutheria)
Derived from the reference map by orthology, which does not show that the pathway is active here.
Class: Organismal Systems > Nervous system

Serotonin (5-Hydroxytryptamine, 5-HT) is a monoamine neurotransmitter that plays important roles in physiological functions such as learning and memory, emotion, sleep, pain, motor function and endocrine secretion, as well as in pathological states including abnormal mood and cognition. Once released from presynaptic axonal terminals, 5-HT binds to receptors, which have been divided into 7 subfamilies on the basis of conserved structures and signaling mechanisms. These families include the ionotropic 5-HT3 receptors and G-protein-coupled 5-HT receptors, the 5-HT1 (Gi /Go -coupled), 5-HT2(Gq-coupled), 5-HT4/6/7 (Gs-coupled) and 5-HT5 receptors. Presynaptically localized 5-HT1B receptors are thought to be the autoreceptors that suppress excess 5-HT release. 5-HT's actions are terminated by transporter- mediated reuptake into neurons, leading to catabolism by monoamine oxidase.

Interactions and regulation (reference wiring, genes placed by orthology):
Calcium cation activates TRPC1.
Serotonin activates HTR2B/HTR2C/HTR2A.
HTR2B/HTR2C/HTR2A activates 101347192 [GNAQ].
101347192 [GNAQ] activates PLCB3 group (PLCB3, PLCB2, PLCB1, PLCB4).
PLCB3 group activates D-myo-Inositol 1,4,5-trisphosphate.
D-myo-Inositol 1,4,5-trisphosphate activates ITPR1/ITPR2/ITPR3.
Serotonin activates HTR3A group (HTR3A, HTR3C, HTR3B, 101340737 [HTR3], 101340996 [HTR3]), HTR4/HTR6/HTR7, HTR1E group (HTR1E, HTR1F, HTR1B, HTR1A, HTR1D) and HTR5A.
HTR2B/HTR2C/HTR2A activates CACNA1C group (CACNA1C, CACNA1D, CACNA1F, CACNA1S).
101347192 [GNAQ] activates PLA2G4A group (PLA2G4A, PLA2G4B, PLA2G4D, PLA2G4E, PLA2G4F).
HTR5A activates GNAI2 group (GNAI2, GNAI1, GNAI3, GNAO1, GNB1, GNB2, GNB3, GNB4, GNB5, GNG2, GNG3, GNG4, GNG5, GNG7, GNG8, GNG10, GNG11, GNG12, GNG14, GNG13, GNGT1, GNGT2).
GNAI2 group activates PLCB3 group and KCNJ3 group (KCNJ3, KCNJ6, KCNJ9, KCNJ5).
GNAI2 group inhibits CACNA1A/CACNA1B and ADCY5.
HTR1E group activates GNAI2 group.
HTR4/HTR6/HTR7 activates GNAS/101348142 [GNAS].
GNAS/101348142 [GNAS] activates ADCY5.
Diacylglycerol activates PRKCA/PRKCB/PRKCG.
Calcium cation activates PRKCA/PRKCB/PRKCG.
PTGS1/PTGS2 indirectly inhibits ADCY5.
PRKCA/PRKCB/PRKCG inhibits CASP3.
Calcium cation indirectly activates HRAS/KRAS/NRAS and DUSP1.
DUSP1 inhibits MAPK3/MAPK1 by dephosphorylation.
MAPK3/MAPK1 activates PRKCA/PRKCB/PRKCG.
HRAS/KRAS/NRAS activates ARAF/BRAF/RAF1.
ARAF/BRAF/RAF1 activates MAP2K1.
MAP2K1 activates MAPK3/MAPK1 by phosphorylation.
RAPGEF3 activates 3',5'-Cyclic AMP.
3',5'-Cyclic AMP activates PRKACB/PRKACA.

Genes:
MAOA (101351235): monoamine oxidase [K00274; EC 1.4.3.4]
MAOB (101360324): monoamine oxidase [K00274; EC 1.4.3.4]
ALOX12 (101341400): arachidonate 12-lipoxygenase [K00458; EC 1.13.11.31]
101359454: arachidonate 15-lipoxygenase [K00460; EC 1.13.11.33]
ALOX5 (101345496): arachidonate 5-lipoxygenase [K00461; EC 1.13.11.34]
PTGS1 (101353557): prostaglandin-endoperoxide synthase 1 [K00509; EC 1.14.99.1]
DDC (101348227): aromatic-L-amino-acid/L-tryptophan decarboxylase [K01593; EC 4.1.1.28, 4.1.1.105]
CASP3 (101354307): caspase-3 isoform X1 [K02187; EC 3.4.22.56]
PRKCA (101348250): protein kinase C alpha type isoform X2 [K02677; EC 2.7.11.13]
HRAS (101342804): GTPase HRas isoform X2 [K02833]
HTR1E (101345252): 5-hydroxytryptamine receptor 1E [K04153]
HTR1F (101351302): 5-hydroxytryptamine receptor 1F [K04153]
HTR1B (101354311): 5-hydroxytryptamine receptor 1B [K04153]
HTR1A (101354328): 5-hydroxytryptamine receptor 1A [K04153]
HTR1D (101360144): 5-hydroxytryptamine receptor 1D [K04153]
HTR2B (101356432): 5-hydroxytryptamine receptor 2B [K04157]
HTR2C (101356886): 5-hydroxytryptamine receptor 2C isoform X1 [K04157]
HTR2A (101357713): 5-hydroxytryptamine receptor 2A [K04157]
HTR4 (101344063): 5-hydroxytryptamine receptor 4 isoform X1 [K04160]
HTR5A (101341814): 5-hydroxytryptamine receptor 5A [K04161]
HTR6 (101347592): 5-hydroxytryptamine receptor 6 [K04162]
HTR7 (101359419): 5-hydroxytryptamine receptor 7 [K04163]
CACNA1A (101341628): voltage-dependent P/Q-type calcium channel subunit alpha-1A [K04344]
PRKACB (101342638): cAMP-dependent protein kinase catalytic subunit beta isoform X1 [K04345; EC 2.7.11.11]
PRKACA (101348995): cAMP-dependent protein kinase catalytic subunit alpha [K04345; EC 2.7.11.11]
GNG12 (101351188): guanine nucleotide-binding protein G(I)/G(S)/G(O) subunit gamma-12 [K04347]
GNG14 (111819060): putative guanine nucleotide-binding protein G(I)/G(S)/G(O) subunit gamma-14 [K04347]
BRAF (101353421): B-Raf proto-oncogene serine/threonine-protein kinase [K04365; EC 2.7.11.1]
RAF1 (101357840): RAF proto-oncogene serine/threonine-protein kinase [K04366; EC 2.7.11.1]
MAP2K1 (101343332): mitogen-activated protein kinase kinase 1 [K04368; EC 2.7.12.2]
MAPK3 (101340589): mitogen-activated protein kinase 1/3 [K04371; EC 2.7.11.24]
MAPK1 (101358526): mitogen-activated protein kinase 1/3 [K04371; EC 2.7.11.24]
APP (101347228): amyloid-beta A4 protein isoform X1 [K04520]
GNAO1 (101357613): guanine nucleotide-binding protein G(o) subunit alpha isoform X1 [K04534]
GNB1 (101350742): guanine nucleotide-binding protein G(I)/G(S)/G(T) subunit beta-1 [K04536]
GNB2 (101345319): guanine nucleotide-binding protein G(I)/G(S)/G(T) subunit beta-2 [K04537]
GNB4 (101348280): guanine nucleotide-binding protein subunit beta-4 [K04538]
GNB5 (101341327): guanine nucleotide-binding protein subunit beta-5 [K04539]
GNG3 (101342107): guanine nucleotide-binding protein G(I)/G(S)/G(O) subunit gamma-3 [K04540]
GNG4 (101357541): guanine nucleotide-binding protein G(I)/G(S)/G(O) subunit gamma-4 [K04541]
GNG5 (101345326): guanine nucleotide-binding protein G(I)/G(S)/G(O) subunit gamma-5 [K04542]
GNG7 (101347845): guanine nucleotide-binding protein G(I)/G(S)/G(O) subunit gamma-7 isoform X2 [K04543]
GNG8 (111821467): guanine nucleotide-binding protein G(I)/G(S)/G(O) subunit gamma-8 [K04544]
GNG10 (111819711): guanine nucleotide-binding protein G(I)/G(S)/G(O) subunit gamma-10 [K04545]
GNG11 (101341777): guanine nucleotide-binding protein G(I)/G(S)/G(O) subunit gamma-11 [K04546]
GNG13 (101351136): guanine nucleotide-binding protein G(I)/G(S)/G(O) subunit gamma-13 [K04547]
GNGT1 (101342034): guanine nucleotide-binding protein G(T) subunit gamma-T1 [K04548]
GNGT2 (101360148): guanine nucleotide-binding protein G(I)/G(S)/G(O) subunit gamma-T2 [K04549]
GNAI2 (101341952): guanine nucleotide-binding protein G(i) subunit alpha-2 isoform X1 [K04630]
GNAI1 (101343271): guanine nucleotide-binding protein G(i) subunit alpha-1 [K04630]
GNAI3 (101346092): guanine nucleotide-binding protein G(k) subunit alpha [K04630]
101348142: guanine nucleotide-binding protein G(s) subunit alpha [K04632]
GNAS (101361837): guanine nucleotide-binding protein G(s) subunit alpha [K04632]
101347192: guanine nucleotide-binding protein G(q) subunit alpha [K04634]
101340737: LOW QUALITY PROTEIN: 5-hydroxytryptamine receptor 3E [K04819]
101340996: LOW QUALITY PROTEIN: 5-hydroxytryptamine receptor 3C-like [K04819]
HTR3A (101350584): 5-hydroxytryptamine receptor 3A [K04819]
HTR3C (101354442): 5-hydroxytryptamine receptor 3C [K04819]
HTR3B (101359040): 5-hydroxytryptamine receptor 3B [K04819]
CACNA1B (101351661): voltage-dependent N-type calcium channel subunit alpha-1B [K04849]
CACNA1C (101360945): voltage-dependent L-type calcium channel subunit alpha-1C isoform X1 [K04850]
CACNA1D (101357085): voltage-dependent L-type calcium channel subunit alpha-1D isoform X1 [K04851]
CACNA1F (101340818): voltage-dependent L-type calcium channel subunit alpha-1F isoform X1 [K04853]
CACNA1S (101343945): voltage-dependent L-type calcium channel subunit alpha-1S [K04857]
KCND2 (101360271): potassium voltage-gated channel subfamily D member 2 [K04892]
KCNN2 (101360667): small conductance calcium-activated potassium channel protein 2 isoform X1 [K04943]
ITPR1 (101346534): inositol 1,4,5-trisphosphate receptor type 1 [K04958]
ITPR2 (101356404): inositol 1,4,5-trisphosphate receptor type 2 [K04959]
ITPR3 (101354392): inositol 1,4,5-trisphosphate receptor type 3 [K04960]
TRPC1 (101341013): short transient receptor potential channel 1 isoform X2 [K04964]
KCNJ3 (101354503): G protein-activated inward rectifier potassium channel 1 isoform X1 [K04997]
KCNJ5 (101341082): G protein-activated inward rectifier potassium channel 4 [K04999]
KCNJ6 (101359245): G protein-activated inward rectifier potassium channel 2 [K05000]
KCNJ9 (101356093): G protein-activated inward rectifier potassium channel 3 [K05002]
SLC6A4 (101346050): sodium-dependent serotonin transporter isoform X1 [K05037]
GABRB2 (101341299): gamma-aminobutyric acid receptor subunit beta-2 isoform X1 [K05181]
GABRB3 (101345955): gamma-aminobutyric acid receptor subunit beta-3 isoform X1 [K05181]
GABRB1 (101352857): gamma-aminobutyric acid receptor subunit beta-1 [K05181]
PLCB3 (101344242): 1-phosphatidylinositol 4,5-bisphosphate phosphodiesterase beta-3 [K05858; EC 3.1.4.11]
PLCB2 (101349967): 1-phosphatidylinositol 4,5-bisphosphate phosphodiesterase beta-2 isoform X1 [K05858; EC 3.1.4.11]
PLCB1 (101352296): 1-phosphatidylinositol 4,5-bisphosphate phosphodiesterase beta-1 isoform X1 [K05858; EC 3.1.4.11]
PLCB4 (101361375): 1-phosphatidylinositol 4,5-bisphosphate phosphodiesterase beta-4 [K05858; EC 3.1.4.11]
101340781: cytochrome P450 family 2 subfamily C [K07413; EC 1.14.14.1]
101346446: cytochrome P450 family 2 subfamily C [K07413; EC 1.14.14.1]
101346874: cytochrome P450 family 2 subfamily C [K07413; EC 1.14.14.1]
101350013: cytochrome P450 family 2 subfamily C [K07413; EC 1.14.14.1]
101350258: cytochrome P450 family 2 subfamily C [K07413; EC 1.14.14.1]
101341338: cytochrome P450 family 2 subfamily D [K07414; EC 1.14.14.1]
101350163: cytochrome P450 family 2 subfamily J [K07418; EC 1.14.14.1, 1.14.14.73, 1.14.14.74, 1.14.14.75]
101345691: cytochrome P450 family 4 subfamily X [K07428; EC 1.14.14.1]
GNB3 (101355136): guanine nucleotide-binding protein G(I)/G(S)/G(T) subunit beta-3 [K07825]
GNG2 (101352593): guanine nucleotide-binding protein G(I)/G(S)/G(O) subunit gamma-2 isoform X1 [K07826]
KRAS (101347525): GTPase KRas isoform X3 [K07827]
NRAS (101344230): GTPase NRas isoform X1 [K07828]
RAPGEF3 (101344659): Rap guanine nucleotide exchange factor 3 [K08014]
ALOX12B (101348682): arachidonate 12-lipoxygenase (R-type) [K08021; EC 1.13.11.-]
ADCY5 (101346041): adenylate cyclase 5 [K08045; EC 4.6.1.1]
SLC18A1 (101346156): LOW QUALITY PROTEIN: chromaffin granule amine transporter [K08155]
SLC18A2 (101351670): synaptic vesicular amine transporter isoform X1 [K08155]
ARAF (101351589): A-Raf proto-oncogene serine/threonine-protein kinase [K08845; EC 2.7.11.1]
PTGS2 (101345018): prostaglandin G/H synthase 2 [K11987; EC 1.14.99.1]
PLA2G4A (101345270): cytosolic phospholipase A2 [K16342; EC 3.1.1.4]
PLA2G4B (101352550): cytosolic phospholipase A2 [K16342; EC 3.1.1.4]
PLA2G4D (101353066): cytosolic phospholipase A2 [K16342; EC 3.1.1.4]
PLA2G4E (101354943): cytosolic phospholipase A2 [K16342; EC 3.1.1.4]
PLA2G4F (101355199): cytosolic phospholipase A2 [K16342; EC 3.1.1.4]
PRKCB (101356454): classical protein kinase C beta type [K19662; EC 2.7.11.13]
PRKCG (101351254): classical protein kinase C gamma type [K19663; EC 2.7.11.13]
DUSP1 (101352955): dual specificity protein phosphatase 1 [K21278; EC 3.1.3.16, 3.1.3.48]
